L-fucose degradation in Haemophilus influenzae

Class: Carbohydrate degradation. Proteins placed by automatic annotation (unreviewed entries).

Sub-pathway: L-lactaldehyde and glycerone phosphate from L-fucose
Step 1 of 3: L-fucose isomerase (EC 5.3.1.25). Genes: fucI (F1KCH8)
  L-fucose = L-fuculose [RHEA:17233]
